Organism: Eubacterium oxidoreducens. Proteins placed by automatic annotation (unreviewed entries).

Sub-pathway: L-methionine from S-methyl-5-thio-alpha-D-ribose 1-phosphate
Step 1 of 6: S-methyl-5-thioribose-1-phosphate isomerase (EC 5.3.1.23). Genes: mtnA (SAMN02910417_00393, A0A1G6ABM9)
  5-(methylsulfanyl)-alpha-D-ribose 1-phosphate = 5-(methylsulfanyl)-D-ribulose 1-phosphate [RHEA:19989]

Pathway: L-methionine biosynthesis via salvage pathway (amino-acid biosynthesis) in Eubacterium oxidoreducens.
